Organism: Permianibacter aggregans. Proteins placed by automatic annotation (unreviewed entries).

Sub-pathway: thiamine phosphate from 4-amino-2-methyl-5-diphosphomethylpyrimidine and 4-methyl-5-(2-phosphoethyl)-thiazole
Step 1 of 1: thiamine phosphate synthase (EC 2.5.1.3). Genes: thiE (EV696_11531, A0A4V3D706)
  4-methyl-5-(2-phosphooxyethyl)-thiazole + 4-amino-2-methyl-5-(diphosphooxymethyl)pyrimidine + H(+) = thiamine phosphate + diphosphate [RHEA:22328]
  2-(2-carboxy-4-methylthiazol-5-yl)ethyl phosphate + 4-amino-2-methyl-5-(diphosphooxymethyl)pyrimidine + 2 H(+) = thiamine phosphate + CO2 + diphosphate [RHEA:47848]
  2-[(2R,5Z)-2-carboxy-4-methylthiazol-5(2H)-ylidene]ethyl phosphate + 4-amino-2-methyl-5-(diphosphooxymethyl)pyrimidine + 2 H(+) = thiamine phosphate + CO2 + diphosphate [RHEA:47844]

Sub-pathway: thiamine diphosphate from thiamine phosphate
Step 1 of 1: thiamine-phosphate kinase (EC 2.7.4.16). Genes: thiL (EV696_10988, A0A4R6UVY5)
  thiamine phosphate + ATP = thiamine diphosphate + ADP [RHEA:15913]

Not placed at a step:
Member: phosphomethylpyrimidine synthase (EC 4.1.99.17). Genes: thiC (EV696_107126, A0A4R6UMR3)
  5-amino-1-(5-phospho-beta-D-ribosyl)imidazole + S-adenosyl-L-methionine = 4-amino-2-methyl-5-(phosphooxymethyl)pyrimidine + CO + 5'-deoxyadenosine + formate + L-methionine + 3 H(+) [RHEA:24840]
Member: thiazole synthase (EC 2.8.1.10). Genes: thiG (EV696_104160, A0A4R6UVI4)
  [ThiS sulfur-carrier protein]-C-terminal-Gly-aminoethanethioate + 2-iminoacetate + 1-deoxy-D-xylulose 5-phosphate = [ThiS sulfur-carrier protein]-C-terminal Gly-Gly + 2-[(2R,5Z)-2-carboxy-4-methylthiazol-5(2H)-ylidene]ethyl phosphate + 2 H2O + H(+) [RHEA:26297]
Other members. Genes: EV696_11527 (A0A4R6UL00), EV696_101243 (A0A4R6UVB0)

Pathway: thiamine diphosphate biosynthesis (cofactor biosynthesis) in Permianibacter aggregans.
